Bradi3g30457 targets
Brachypodium distachyon, PlantRegMap

Method: promoter motif matches that lie in conserved elements or pass the FunTFBS conservation filter

Targets with a functional binding site (FunTFBS) (44):
Bradi1g14380 Bradi1g19520 Bradi1g32732 Bradi1g34120 Bradi1g34681 Bradi1g44938 Bradi1g47035 Bradi1g54770 Bradi1g58190 Bradi1g59501 Bradi1g71057 Bradi2g12165 Bradi2g14320 Bradi2g34290 Bradi2g34925 Bradi2g36090 Bradi2g48500 Bradi2g55600 Bradi2g57946 Bradi3g06546 Bradi3g09155 Bradi3g13620 Bradi3g13827 Bradi3g16490 Bradi3g19690
Bradi3g19700 Bradi3g23263 Bradi3g23300 Bradi3g27971 Bradi3g27977 Bradi3g30033 Bradi3g35370 Bradi3g43920 Bradi3g44410 Bradi3g49180 Bradi3g50160 Bradi4g10068 Bradi4g14920 Bradi4g30235 Bradi4g40616 Bradi5g05663 Bradi5g05668 Bradi5g10102 Bradi5g22179

Targets with a motif in a conserved element (74):
Bradi1g39191 Bradi1g05763 Bradi1g39224 Bradi2g09202 Bradi2g13100 Bradi2g20970 Bradi2g49330 Bradi1g58297 Bradi2g13089 Bradi5g05681 Bradi1g39202 Bradi2g07264 Bradi2g53267 Bradi3g27306 Bradi1g05765 Bradi3g38404 Bradi3g27277 Bradi1g05775 Bradi1g38687 Bradi3g14090 Bradi1g47330 Bradi2g54170 Bradi5g23833 Bradi5g16320 Bradi1g14070
Bradi1g20635 Bradi1g67965 Bradi5g23851 Bradi2g08580 Bradi2g15965 Bradi5g23877 Bradi5g23875 Bradi1g00412 Bradi2g62641 Bradi1g08550 Bradi4g23899 Bradi1g53230 Bradi1g39196 Bradi1g39214 Bradi3g04227 Bradi4g13215 Bradi5g10815 Bradi3g27292 Bradi2g51540 Bradi2g08460 Bradi1g05796 Bradi3g27281 Bradi5g15130 Bradi2g13095 Bradi1g39204
Bradi4g08110 Bradi2g20971 Bradi2g49817 Bradi1g54457 Bradi1g05805 Bradi1g05760 Bradi2g13077 Bradi1g50567 Bradi1g36260 Bradi1g05749 Bradi2g39370 Bradi3g27309 Bradi3g04768 Bradi3g11900 Bradi2g07116 Bradi3g03949 Bradi1g05761 Bradi5g03882 Bradi5g23852 Bradi1g05788 Bradi3g27318 Bradi2g03106 Bradi3g46036 Bradi1g67861
